Organism: Aegilops tauschii
Source: MapMan bin assignment (PLAZA 5.0)

Genes assigned to this bin (1):
- AET2Gv21207900

MapMan bin: Coenzyme metabolism > prenylquinone biosynthesis > accessory protein activities > accessory protein (COQ4)
Identifier: 7.8.5.1
Parent bin: Coenzyme metabolism > prenylquinone biosynthesis > accessory protein activities
